Organism: Rattus norvegicus (translated from human by orthology)
Evidence: text mining, prediction, high-throughput screens or automatic expansion of pathway diagrams; not curated as such by hand

Text-mined or predicted regulation:
1. Transcription factors without a cited paper, each regulates transcription of [this gene product]: A0A8I5ZMQ8, Esr1, Fos, Hnf4a [PAZAR, DoRothEA confidence D]

Target: Dclk3
Identifier: F1LWF2